Organism: Zea mays B73
Source: MaizeGDB_E2P2_B73 E2P2 pathway table (computationally predicted pathway/genome database)

Reactions in order:
1. uroporphyrinogen-III + 4 H+ => coproporphyrinogen III + 4 CO2 (EC 4.1.1.37)
   enzyme: uroporphyrinogen decarboxylase, encoded by Zm00001eb016170, Zm00001eb160660, Zm00001eb358460, Zm00001eb358470, Zm00001eb358500, Zm00001eb358510, Zm00001eb360150
2. coproporphyrinogen III + dioxygen + 2 H+ => protoporphyrinogen IX + 2 CO2 + 2 H2O (EC 1.3.3.3)
   enzyme: coproporphyrinogen oxidase, encoded by Zm00001eb071140, Zm00001eb430670
3. protoporphyrinogen IX + 3 dioxygen => protoporphyrin IX + 3 hydrogen peroxide (EC 1.3.3.4)
   enzyme: protoporphyrinogen oxidase, encoded by Zm00001eb078900, Zm00001eb129560, Zm00001eb332380
4. ATP + protoporphyrin IX + Mg2+ + H2O => 3 H+ + Mg-protoporphyrin + phosphate + ADP (EC 6.6.1.1)
   enzyme: magnesium chelatase, encoded by Zm00001eb066400, Zm00001eb066410, Zm00001eb212250, Zm00001eb407780, Zm00001eb433610
5. S-adenosyl-L-methionine + Mg-protoporphyrin => S-adenosyl-L-homocysteine + magnesium-protoporphyrin IX 13-monomethyl ester (EC 2.1.1.11)
   enzyme: magnesium protoporphyrin IX methyltransferase, encoded by Zm00001eb269720
6. magnesium-protoporphyrin IX 13-monomethyl ester + dioxygen + NADPH + H+ => 131-hydroxy-magnesium-protoporphyrin IX 13-monomethyl ester + NADP+ + H2O (EC 1.14.13.81)
   no enzyme is linked to this step in the database
7. 131-hydroxy-magnesium-protoporphyrin IX 13-monomethyl ester + NADPH + H+ + dioxygen => 131-oxo-magnesium-protoporphyrin IX 13-monomethyl ester + NADP+ + 2 H2O (EC 1.14.13.81)
   no enzyme is linked to this step in the database
8. 131-oxo-magnesium-protoporphyrin IX 13-monomethyl ester + dioxygen + NADPH => 3,8-divinyl protochlorophyllide a + NADP+ + 2 H2O (EC 1.14.13.81)
   no enzyme is linked to this step in the database
9. 3,8-divinyl protochlorophyllide a + NADPH + H+ + hν => NADP+ + 3,8-divinyl chlorophyllide a (EC 1.3.1.33)
   enzyme: protochlorophyllide reductase, encoded by Zm00001eb044650, Zm00001eb066060, Zm00001eb220940

Genes (21): Zm00001eb016170, Zm00001eb160660, Zm00001eb358460, Zm00001eb358470, Zm00001eb358500, Zm00001eb358510, Zm00001eb360150, Zm00001eb071140, Zm00001eb430670, Zm00001eb078900, Zm00001eb129560, Zm00001eb332380, Zm00001eb066400, Zm00001eb066410, Zm00001eb212250, Zm00001eb407780, Zm00001eb433610, Zm00001eb269720, Zm00001eb044650, pcr1, Zm00001eb220940

The pathway described above is: 3,8-divinyl-chlorophyllide a biosynthesis I (aerobic, light-dependent)

Identifier: CHLOROPHYLL-SYN
Synonyms: light-dependent aerobic 3,8-divinyl-chlorophyllide a biosynthesis I; light-dependent aerobic chlorophyllide a biosynthesis I
Pathway class: Chlorophyllide a Biosynthesis
Linked pathways: chlorophyllide a -> chlorophyll a biosynthesis I; uroporphyrinogen-III -> tetrapyrrole biosynthesis I (from glutamate)
Evidence in the reference record: computational, experimental
References: PMID 1392602, 7889936, 20127142, 8616232

Summary (from the reference record of this pathway):
General Information: Chlorophyll is a green photosynthetic pigment found in photosynthetic plants, algae, and bacteria. Its name is derived from ancient Greek: chloros = green and phyllon = leaf. Chlorophyll absorbs mostly in the blue and, to a lesser extent, red portions of the electromagnetic spectrum, hence its intense green color. There are several variants of chlorophyll (for example, see chlorophyll cycle for the biosynthesis of chlorophyll b and bacteriochlorophyll a biosynthesis for the biosynthesis of bacteriochlorophyll a). T This pathway describes the formation of chlorophyllide a, an important intermediate in the biosynthesis of all chlorophylls. About This Pathway The biosynthetic pathway of chlorophylls begins with the condensation of eight molecules of 5-aminolevulinate (ALA, originating from L-glutamate) to uroporphyrinogen-III, the first cyclic tetrapyrrole (see tetrapyrrole biosynthesis I (from glutamate)). This compound is then sequentially converted to protoporphyrin IX, which is the branch-point intermediate to hemes and chlorophylls. The incorporation of Mg2+ into protoporphyrin IX occurs at the next step, resulting in the formation of Mg-protoporphyrin (MgP). A methyl transferase subsequently converts MgP into magnesium-protoporphyrin IX 13-monomethyl ester (MgPMME), which is the substrate for a cyclase reaction, involving molecular oxygen. The cyclase forms 3,8-divinyl protochlorophyllide a, an intermediate that contains a fifth ring (ring E), characteristic of all chlorophylls. Finally, a combined action by 3,8-divinyl protochlorophyllide a 8-vinyl-reductase (NADPH) and protochlorophyllide oxidoreductase results in the light-dependent formation of chlorophyllide a. This biosynthetic pathway, which occurs in all aerobic photosynthetic organisms, has been described through genetic analysis of bacterial mutants and in vitro reconstitution of individual reactions [PMID 9442890, 12242396, 14617630].
